Pathway: Virion - Rotavirus - Nipponia nippon (crested ibis)
KEGG pathway nni03271
Organism: Nipponia nippon (crested ibis) (Eukaryotes > Animals > Birds > other Neoaves)
Projected from a reference pathway through KEGG orthologs, so not all of it need apply to this organism.
Class: Genetic Information Processing > Information processing in viruses

[Genes]
* ITGA2 (104012504): integrin alpha-2 [K06481]
* ITGB1 (104022255): integrin beta-1 [K05719]
